# Fatty acid degradation - Oncorhynchus tshawytscha (Chinook salmon)
KEGG pathway otw00071
Organism: Oncorhynchus tshawytscha (Chinook salmon) (Eukaryotes > Animals > Fishes > other Teleostei)
Genes are placed on KEGG's reference pathway by orthology. The organism may not use every step.
Class: Metabolism > Lipid metabolism

beta-Oxidation (module M00087, complete in this genome):
(1) Palmitoyl-CoA => trans-Hexadec-2-enoyl-CoA. Palmitoyl-CoA + FAD <=> trans-Hexadec-2-enoyl-CoA + FADH2 (R01279, EC 1.3.3.6, 1.3.8.7, 1.3.8.8, 1.3.8.9). Catalysed by acyl-CoA oxidase: acox3 (112214543), acox1 (112230324), 112245506; acyl-CoA dehydrogenase: acadm (112247894); long-chain-acyl-CoA dehydrogenase: acadl (112214841); very long chain acyl-CoA dehydrogenase: acadvl (112216747).
(2) trans-Hexadec-2-enoyl-CoA <=> (S)-3-Hydroxyhexadecanoyl-CoA. (S)-3-Hydroxyhexadecanoyl-CoA <=> trans-Hexadec-2-enoyl-CoA + H2O (R04738, EC 4.2.1.17). Catalysed by enoyl-CoA hydratase: echs1 (112252753); enoyl-CoA hydratase / 3-hydroxyacyl-CoA dehydrogenase / 3,2-trans-enoyl-CoA isomerase: ehhadh (112218409); enoyl-CoA hydratase / long-chain 3-hydroxyacyl-CoA dehydrogenase: hadhab (112261537), 112256902.
(3) (S)-3-Hydroxyhexadecanoyl-CoA <=> 3-Oxopalmitoyl-CoA. (S)-3-Hydroxyhexadecanoyl-CoA + NAD+ <=> 3-Oxopalmitoyl-CoA + NADH + H+ (R04737, EC 1.1.1.211, 1.1.1.35). Catalysed by 3-hydroxyacyl-CoA dehydrogenase: hadh (112239253); enoyl-CoA hydratase / 3-hydroxyacyl-CoA dehydrogenase / 3,2-trans-enoyl-CoA isomerase: ehhadh; enoyl-CoA hydratase / long-chain 3-hydroxyacyl-CoA dehydrogenase: hadhab, 112256902.
(4) 3-Oxopalmitoyl-CoA <=> Tetradecanoyl-CoA + Acetyl-CoA. Tetradecanoyl-CoA + Acetyl-CoA <=> CoA + 3-Oxopalmitoyl-CoA (R03991, EC 2.3.1.16). Catalysed by acetyl-CoA acyltransferase 2: 112248600, acaa2 (112262751); acetyl-CoA acyltransferase: hadhb (112238055); acetyl-CoA acyltransferase 1: acaa1 (112235894).
(5) Tetradecanoyl-CoA => trans-Tetradec-2-enoyl-CoA. Tetradecanoyl-CoA + FAD <=> trans-Tetradec-2-enoyl-CoA + FADH2 (R03990, EC 1.3.3.6, 1.3.8.7, 1.3.8.8, 1.3.8.9). Catalysed by acyl-CoA oxidase: acox3, acox1, 112245506; acyl-CoA dehydrogenase: acadm; long-chain-acyl-CoA dehydrogenase: acadl; very long chain acyl-CoA dehydrogenase: acadvl.
(6) trans-Tetradec-2-enoyl-CoA <=> (S)-3-Hydroxytetradecanoyl-CoA. (S)-3-Hydroxytetradecanoyl-CoA <=> trans-Tetradec-2-enoyl-CoA + H2O (R04740, EC 4.2.1.17). Catalysed by enoyl-CoA hydratase: echs1; enoyl-CoA hydratase / 3-hydroxyacyl-CoA dehydrogenase / 3,2-trans-enoyl-CoA isomerase: ehhadh; enoyl-CoA hydratase / long-chain 3-hydroxyacyl-CoA dehydrogenase: hadhab, 112256902.
(7) (S)-3-Hydroxytetradecanoyl-CoA <=> 3-Oxotetradecanoyl-CoA. (S)-3-Hydroxytetradecanoyl-CoA + NAD+ <=> 3-Oxotetradecanoyl-CoA + NADH (R04739, EC 1.1.1.211, 1.1.1.35). Catalysed by 3-hydroxyacyl-CoA dehydrogenase: hadh; enoyl-CoA hydratase / 3-hydroxyacyl-CoA dehydrogenase / 3,2-trans-enoyl-CoA isomerase: ehhadh; enoyl-CoA hydratase / long-chain 3-hydroxyacyl-CoA dehydrogenase: hadhab, 112256902.
(8) 3-Oxotetradecanoyl-CoA <=> Lauroyl-CoA + Acetyl-CoA. Lauroyl-CoA + Acetyl-CoA <=> CoA + 3-Oxotetradecanoyl-CoA (R03858, EC 2.3.1.16). Catalysed by acetyl-CoA acyltransferase 2: 112248600, acaa2; acetyl-CoA acyltransferase: hadhb; acetyl-CoA acyltransferase 1: acaa1.
(9) Lauroyl-CoA => 2-trans-Dodecenoyl-CoA. Lauroyl-CoA + FAD <=> 2-trans-Dodecenoyl-CoA + FADH2 (R03857, EC 1.3.3.6, 1.3.8.7, 1.3.8.8). Catalysed by acyl-CoA oxidase: acox3, acox1, 112245506; acyl-CoA dehydrogenase: acadm; long-chain-acyl-CoA dehydrogenase: acadl.
(10) 2-trans-Dodecenoyl-CoA <=> (S)-3-Hydroxydodecanoyl-CoA. (S)-3-Hydroxydodecanoyl-CoA <=> 2-trans-Dodecenoyl-CoA + H2O (R04170, EC 4.2.1.17). Catalysed by enoyl-CoA hydratase: echs1; enoyl-CoA hydratase / 3-hydroxyacyl-CoA dehydrogenase / 3,2-trans-enoyl-CoA isomerase: ehhadh; enoyl-CoA hydratase / long-chain 3-hydroxyacyl-CoA dehydrogenase: hadhab, 112256902.
(11) (S)-3-Hydroxydodecanoyl-CoA <=> 3-Oxododecanoyl-CoA. (S)-3-Hydroxydodecanoyl-CoA + NAD+ <=> 3-Oxododecanoyl-CoA + NADH + H+ (R04741, EC 1.1.1.211, 1.1.1.35). Catalysed by 3-hydroxyacyl-CoA dehydrogenase: hadh; enoyl-CoA hydratase / 3-hydroxyacyl-CoA dehydrogenase / 3,2-trans-enoyl-CoA isomerase: ehhadh; enoyl-CoA hydratase / long-chain 3-hydroxyacyl-CoA dehydrogenase: hadhab, 112256902.
(12) 3-Oxododecanoyl-CoA <=> Decanoyl-CoA + Acetyl-CoA. Decanoyl-CoA + Acetyl-CoA <=> CoA + 3-Oxododecanoyl-CoA (R04742, EC 2.3.1.16). Catalysed by acetyl-CoA acyltransferase 2: 112248600, acaa2; acetyl-CoA acyltransferase: hadhb; acetyl-CoA acyltransferase 1: acaa1.
(13) Decanoyl-CoA => trans-Dec-2-enoyl-CoA. Decanoyl-CoA + FAD <=> trans-Dec-2-enoyl-CoA + FADH2 (R04754, EC 1.3.3.6, 1.3.8.7, 1.3.8.8). Catalysed by acyl-CoA oxidase: acox3, acox1, 112245506; acyl-CoA dehydrogenase: acadm; long-chain-acyl-CoA dehydrogenase: acadl.
(14) trans-Dec-2-enoyl-CoA <=> (S)-Hydroxydecanoyl-CoA. (S)-Hydroxydecanoyl-CoA <=> trans-Dec-2-enoyl-CoA + H2O (R04744, EC 4.2.1.17). Catalysed by enoyl-CoA hydratase: echs1; enoyl-CoA hydratase / 3-hydroxyacyl-CoA dehydrogenase / 3,2-trans-enoyl-CoA isomerase: ehhadh; enoyl-CoA hydratase / long-chain 3-hydroxyacyl-CoA dehydrogenase: hadhab, 112256902.
(15) (S)-Hydroxydecanoyl-CoA <=> 3-Oxodecanoyl-CoA. (S)-Hydroxydecanoyl-CoA + NAD+ <=> 3-Oxodecanoyl-CoA + NADH + H+ (R04743, EC 1.1.1.211, 1.1.1.35). Catalysed by 3-hydroxyacyl-CoA dehydrogenase: hadh; enoyl-CoA hydratase / 3-hydroxyacyl-CoA dehydrogenase / 3,2-trans-enoyl-CoA isomerase: ehhadh; enoyl-CoA hydratase / long-chain 3-hydroxyacyl-CoA dehydrogenase: hadhab, 112256902.
(16) 3-Oxodecanoyl-CoA <=> Octanoyl-CoA + Acetyl-CoA. Octanoyl-CoA + Acetyl-CoA <=> CoA + 3-Oxodecanoyl-CoA (R03778, EC 2.3.1.16). Catalysed by acetyl-CoA acyltransferase 2: 112248600, acaa2; acetyl-CoA acyltransferase: hadhb; acetyl-CoA acyltransferase 1: acaa1.
(17) Octanoyl-CoA => trans-Oct-2-enoyl-CoA. Octanoyl-CoA + FAD <=> trans-Oct-2-enoyl-CoA + FADH2 (R03777, EC 1.3.3.6, 1.3.8.7, 1.3.8.8). Catalysed by acyl-CoA oxidase: acox3, acox1, 112245506; acyl-CoA dehydrogenase: acadm; long-chain-acyl-CoA dehydrogenase: acadl.
(18) trans-Oct-2-enoyl-CoA <=> (S)-3-Hydroxyoctanoyl-CoA. (S)-3-Hydroxyoctanoyl-CoA <=> trans-Oct-2-enoyl-CoA + H2O (R04746, EC 4.2.1.17). Catalysed by enoyl-CoA hydratase: echs1; enoyl-CoA hydratase / 3-hydroxyacyl-CoA dehydrogenase / 3,2-trans-enoyl-CoA isomerase: ehhadh; enoyl-CoA hydratase / long-chain 3-hydroxyacyl-CoA dehydrogenase: hadhab, 112256902.
(19) (S)-3-Hydroxyoctanoyl-CoA <=> 3-Oxooctanoyl-CoA. (S)-3-Hydroxyoctanoyl-CoA + NAD+ <=> 3-Oxooctanoyl-CoA + NADH + H+ (R04745, EC 1.1.1.211, 1.1.1.35). Catalysed by 3-hydroxyacyl-CoA dehydrogenase: hadh; enoyl-CoA hydratase / 3-hydroxyacyl-CoA dehydrogenase / 3,2-trans-enoyl-CoA isomerase: ehhadh; enoyl-CoA hydratase / long-chain 3-hydroxyacyl-CoA dehydrogenase: hadhab, 112256902.
(20) 3-Oxooctanoyl-CoA <=> Hexanoyl-CoA + Acetyl-CoA. Hexanoyl-CoA + Acetyl-CoA <=> CoA + 3-Oxooctanoyl-CoA (R04747, EC 2.3.1.16). Catalysed by acetyl-CoA acyltransferase 2: 112248600, acaa2; acetyl-CoA acyltransferase: hadhb; acetyl-CoA acyltransferase 1: acaa1.
(21) Hexanoyl-CoA => trans-Hex-2-enoyl-CoA. Hexanoyl-CoA + FAD <=> trans-Hex-2-enoyl-CoA + FADH2 (R04751, EC 1.3.3.6, 1.3.8.1, 1.3.8.5, 1.3.8.7, 1.3.8.8). Catalysed by acyl-CoA oxidase: acox3, acox1, 112245506; butyryl-CoA dehydrogenase: 112220230, 112230855; acyl-CoA dehydrogenase: acadm; long-chain-acyl-CoA dehydrogenase: acadl; short-chain 2-methylacyl-CoA dehydrogenase: acadsb (112236388).
(22) trans-Hex-2-enoyl-CoA <=> (S)-Hydroxyhexanoyl-CoA. (S)-Hydroxyhexanoyl-CoA <=> trans-Hex-2-enoyl-CoA + H2O (R04749, EC 4.2.1.17). Catalysed by enoyl-CoA hydratase: echs1; enoyl-CoA hydratase / 3-hydroxyacyl-CoA dehydrogenase / 3,2-trans-enoyl-CoA isomerase: ehhadh; enoyl-CoA hydratase / long-chain 3-hydroxyacyl-CoA dehydrogenase: hadhab, 112256902.
(23) (S)-Hydroxyhexanoyl-CoA <=> 3-Oxohexanoyl-CoA. (S)-Hydroxyhexanoyl-CoA + NAD+ <=> 3-Oxohexanoyl-CoA + NADH + H+ (R04748, EC 1.1.1.211, 1.1.1.35). Catalysed by 3-hydroxyacyl-CoA dehydrogenase: hadh; enoyl-CoA hydratase / 3-hydroxyacyl-CoA dehydrogenase / 3,2-trans-enoyl-CoA isomerase: ehhadh; enoyl-CoA hydratase / long-chain 3-hydroxyacyl-CoA dehydrogenase: hadhab, 112256902.
(24) 3-Oxohexanoyl-CoA <=> Butanoyl-CoA + Acetyl-CoA. Acetyl-CoA + Butanoyl-CoA <=> CoA + 3-Oxohexanoyl-CoA (R01177, EC 2.3.1.16, 2.3.1.9). Catalysed by acetyl-CoA C-acetyltransferase: acat2 (112217796), acat1 (112228596); acetyl-CoA acyltransferase 2: 112248600, acaa2; acetyl-CoA acyltransferase: hadhb; acetyl-CoA acyltransferase 1: acaa1.
(25) Butanoyl-CoA => Crotonoyl-CoA. Butanoyl-CoA + FAD <=> FADH2 + Crotonoyl-CoA (R01175, EC 1.3.3.6, 1.3.8.1, 1.3.8.7). Catalysed by acyl-CoA oxidase: acox3, acox1, 112245506; butyryl-CoA dehydrogenase: 112220230, 112230855; acyl-CoA dehydrogenase: acadm; short-chain 2-methylacyl-CoA dehydrogenase: acadsb.
(26) Crotonoyl-CoA <=> (S)-3-Hydroxybutanoyl-CoA. (S)-3-Hydroxybutanoyl-CoA <=> Crotonoyl-CoA + H2O (R03026, EC 4.2.1.17). Catalysed by enoyl-CoA hydratase: echs1; enoyl-CoA hydratase / 3-hydroxyacyl-CoA dehydrogenase / 3,2-trans-enoyl-CoA isomerase: ehhadh; enoyl-CoA hydratase / long-chain 3-hydroxyacyl-CoA dehydrogenase: hadhab, 112256902.
(27) (S)-3-Hydroxybutanoyl-CoA <=> Acetoacetyl-CoA. (S)-3-Hydroxybutanoyl-CoA + NAD+ <=> Acetoacetyl-CoA + NADH + H+ (R01975, EC 1.1.1.35). Catalysed by 3-hydroxyacyl-CoA dehydrogenase: hadh; enoyl-CoA hydratase / 3-hydroxyacyl-CoA dehydrogenase / 3,2-trans-enoyl-CoA isomerase: ehhadh.
(28) Acetoacetyl-CoA <=> Acetyl-CoA. 2 Acetyl-CoA <=> CoA + Acetoacetyl-CoA (R00238, EC 2.3.1.16, 2.3.1.9). Catalysed by acetyl-CoA C-acetyltransferase: acat2, acat1; acetyl-CoA acyltransferase 2: 112248600, acaa2; acetyl-CoA acyltransferase: hadhb; acetyl-CoA acyltransferase 1: acaa1.

Further reactions:
Hexadecanoic acid <=> Palmitoyl-CoA. ATP + Hexadecanoic acid + CoA <=> AMP + Palmitoyl-CoA + Diphosphate (R01280, EC 6.2.1.3). Catalysed by long-chain-fatty-acid---CoA ligase: acsl5 (112223809), 112249492, 112257740, 112258101, 112228665, 112260413, 112247394, 112255993, acsl2 (112262934), acsl1a (112231667), 112236577, 112227002, 112228252, 112261443, 112267450; long-chain-fatty-acid---CoA ligase: acsbg2 (112250932), 112263133, 112232829, 112241811.
L-Palmitoylcarnitine => Palmitoyl-CoA. Palmitoyl-CoA + L-Carnitine <=> CoA + L-Palmitoylcarnitine (R01923, EC 2.3.1.21). Catalysed by carnitine O-palmitoyltransferase 1, liver isoform: 112223751, 112245388, cpt1ab (112218393), cpt1b (112218642), 112249396, cpt1a2b (112258425); carnitine O-palmitoyltransferase 2: cpt2 (112251345).
Glutaryl-CoA => Crotonoyl-CoA. Glutaryl-CoA + FAD <=> FADH2 + Crotonoyl-CoA + CO2 (R02487, EC 1.3.8.6). Catalysed by glutaryl-CoA dehydrogenase: 112258824, 112226289, 112247205, gcdha (121840489).
cis,cis-3,6-Dodecadienoyl-CoA <=> trans,cis-Lauro-2,6-dienoyl-CoA (R04756, EC 5.3.3.8). Catalysed by enoyl-CoA hydratase / 3-hydroxyacyl-CoA dehydrogenase / 3,2-trans-enoyl-CoA isomerase: ehhadh; Delta3-Delta2-enoyl-CoA isomerase: eci1 (112246724); Delta3-Delta2-enoyl-CoA isomerase: 112215615, 112228024.
Primary alcohol <=> Aldehyde. Primary alcohol + NAD+ <=> Aldehyde + NADH + H+ (R00623, EC 1.1.1.1). Catalysed by S-(hydroxymethyl)glutathione dehydrogenase / alcohol dehydrogenase: 112261663, 112221040.
Aldehyde <=> Fatty acid. Aldehyde + NAD+ + H2O <=> Fatty acid + NADH + H+ (R00631, EC 1.2.1.3). Catalysed by aldehyde dehydrogenase (NAD+): 112227395, aldh3a2b (112216717), 112245903, 112260528, 112256007, 112247463, 112239159, 112237680, 112240293; aldehyde dehydrogenase family 9 member A1: aldh9a1b (112260713), aldh9a1a.1 (112251350); aldehyde dehydrogenase family 7 member A1: aldh7a1 (112220006).
Fatty acid => omega-Hydroxy fatty acid. Fatty acid + Oxygen + [Reduced NADPH---hemoprotein reductase] <=> omega-Hydroxy fatty acid + [Oxidized NADPH---hemoprotein reductase] + H2O (R01348, EC 1.14.14.80). Catalysed by long-chain fatty acid omega-monooxygenase: cyp2u1 (112239255).

Compounds on the reference map, across all species:
CoA; Acetyl-CoA; Aldehyde; Butanoyl-CoA; Palmitoyl-CoA; Fatty acid; Primary alcohol; Acyl-carrier protein; Hexadecanoic acid; Acetoacetyl-CoA; Reduced rubredoxin; Oxidized rubredoxin; Glutarate; Hexadecanal; Glutaryl-CoA; Long-chain fatty acid; 1-Hexadecanol; Crotonoyl-CoA; (S)-3-Hydroxybutanoyl-CoA; Alkane; Lauroyl-CoA; Octanoyl-CoA; Tetradecanoyl-CoA; L-Palmitoylcarnitine; 2-trans-Dodecenoyl-CoA; omega-Hydroxy fatty acid; (R)-3-Hydroxybutanoyl-CoA; alpha-Hydroxy fatty acid; (S)-3-Hydroxyhexadecanoyl-CoA; 3-Oxopalmitoyl-CoA; (S)-3-Hydroxytetradecanoyl-CoA; 3-Oxotetradecanoyl-CoA; (S)-3-Hydroxydodecanoyl-CoA; 3-Oxododecanoyl-CoA; (S)-Hydroxydecanoyl-CoA; 3-Oxodecanoyl-CoA; (S)-3-Hydroxyoctanoyl-CoA; 3-Oxooctanoyl-CoA; (S)-Hydroxyhexanoyl-CoA; 3-Oxohexanoyl-CoA; Hexanoyl-CoA; trans-Hex-2-enoyl-CoA; trans-Hexadec-2-enoyl-CoA; trans-Tetradec-2-enoyl-CoA; Decanoyl-CoA; trans-Dec-2-enoyl-CoA; trans-Oct-2-enoyl-CoA; trans,cis-Lauro-2,6-dienoyl-CoA; cis,cis-3,6-Dodecadienoyl-CoA; Long-chain acyl-[acyl-carrier protein]

Modules complete in this genome:
beta-Oxidation, acyl-CoA synthesis (M00086)
beta-Oxidation (M00087)

Related pathways:
Citrate cycle (TCA cycle); Fatty acid biosynthesis; Fatty acid elongation; Glycerolipid metabolism; Glyoxylate and dicarboxylate metabolism; Butanoate metabolism
